Pathway: Polyketide sugar unit biosynthesis - Plantibacter sp. PA-3-X8
KEGG pathway plap00523
Organism: Plantibacter sp. PA-3-X8 (Prokaryotes > Bacteria > Actinomycetota > Plantibacter)
Projected from a reference pathway through KEGG orthologs, so not all of it need apply to this organism.
Only part of this genome's gene assignments is listed here.
Class: Metabolism > Metabolism of terpenoids and polyketides

dTDP-L-Rha biosynthesis, Glc-1P => dTDP-L-Rha (module M00793, complete in this genome):
1) D-Glucose 1-phosphate => dTDP-glucose. dTTP + D-Glucose 1-phosphate <=> Diphosphate + dTDP-glucose (R02328, EC 2.7.7.24). Catalysed by glucose-1-phosphate thymidylyltransferase: rfbA (EAO79_16885).
2) dTDP-glucose => dTDP-4-oxo-6-deoxy-D-glucose. dTDP-glucose <=> dTDP-4-oxo-6-deoxy-D-glucose + H2O (R06513, EC 4.2.1.46). Catalysed by dTDP-glucose 4,6-dehydratase: rfbB (EAO79_00510).
3) dTDP-4-oxo-6-deoxy-D-glucose <=> dTDP-4-dehydro-beta-L-rhamnose (R06514, EC 5.1.3.13). Catalysed by dTDP-4-dehydrorhamnose 3,5-epimerase: EAO79_16890.
4) dTDP-4-dehydro-beta-L-rhamnose => dTDP-L-rhamnose. dTDP-L-rhamnose + NADP+ <=> dTDP-4-dehydro-beta-L-rhamnose + NADPH + H+ (R02777, EC 1.1.1.133). Catalysed by dTDP-4-dehydrorhamnose reductase: rfbD (EAO79_16900).

Further reactions:
* dTDP-6-deoxy-beta-L-talose <=> dTDP-L-rhamnose (R10279, EC 5.1.3.25). Catalysed by dTDP-L-rhamnose 4-epimerase: EAO79_16795.

Modules complete in this genome:
* dTDP-L-Rha biosynthesis, Glc-1P => dTDP-L-Rha (M00793)
